Pathway: Glycosaminoglycan biosynthesis - chondroitin sulfate / dermatan sulfate - Delphinapterus leucas (beluga whale)
KEGG pathway dle00532
Organism: Delphinapterus leucas (beluga whale) (Eukaryotes > Animals > Mammals > Artiodactyla)
The steps and any description are KEGG's general ones. This genome's genes are matched to them by orthology.
Class: Metabolism > Glycan biosynthesis and metabolism

Glycosaminoglycan biosynthesis, linkage tetrasaccharide (module M00057, complete in this genome):
(1) [Protein]-L-serine => (Xyl)1 (Ser)1. UDP-D-xylose + [Protein]-L-serine <=> UDP + G00154 (R05925, EC 2.4.2.26). Catalysed by protein xylosyltransferase: XYLT1 (111163478), XYLT2 (111166270).
(2) (Xyl)1 (Ser)1 => (Gal)1 (Xyl)1 (Ser)1. UDP-D-galactose + G00154 <=> UDP + G00155 (R05926, EC 2.4.1.133). Catalysed by xylosylprotein 4-beta-galactosyltransferase: B4GALT7 (111169845).
(3) (Gal)1 (Xyl)1 (Ser)1 => (Gal)2 (Xyl)1 (Ser)1. UDP-D-galactose + G00155 <=> UDP + G00156 (R05927, EC 2.4.1.134). Catalysed by galactosylxylosylprotein 3-beta-galactosyltransferase: B3GALT6 (111187245).
(4) (Gal)2 (Xyl)1 (Ser)1 => (Gal)2 (GlcA)1 (Xyl)1 (Ser)1. UDP-D-glucuronate + G00156 <=> UDP + G00157 (R05928, EC 2.4.1.135). Catalysed by galactosylgalactosylxylosylprotein 3-beta-glucuronosyltransferase 3: B3GAT3 (111183870).

Glycosaminoglycan biosynthesis, chondroitin sulfate backbone (module M00058, complete in this genome):
(1) (Gal)2 (GlcA)1 (Xyl)1 (Ser)1 => (Gal)2 (GalNAc)1 (GlcA)1 (Xyl)1 (Ser)1. UDP-N-acetyl-D-galactosamine + G00157 <=> UDP + G00158 (R05929, EC 2.4.1.174). Catalysed by chondroitin sulfate N-acetylgalactosaminyltransferase 1/2: CSGALNACT2 (111163996), CSGALNACT1 (111173568).
(2) (Gal)2 (GalNAc)1 (GlcA)1 (Xyl)1 (Ser)1 => (Gal)2 (GalNAc)1 (GlcA)2 (Xyl)1 (Ser)1. UDP-D-glucuronate + G00158 <=> UDP + G00159 (R05931, EC 2.4.1.226). Catalysed by chondroitin polymerizing factor: CHPF (111171863); chondroitin polymerizing factor 2: CHPF2 (111176713); chondroitin sulfate synthase: CHSY3 (111182396), CHSY1 (111187305).
(3) (Gal)2 (GalNAc)1 (GlcA)2 (Xyl)1 (Ser)1 => (Gal)2 (GalNAc)2 (GlcA)2 (Xyl)1 (Ser)1. UDP-N-acetyl-D-galactosamine + G00159 <=> UDP + G00160 (R05932, EC 2.4.1.175). Catalysed by chondroitin polymerizing factor: CHPF; chondroitin sulfate synthase: CHSY3, CHSY1.

Further reactions:
  Chondroitin <=> Dermatan (R04104, EC 5.1.3.19). Catalysed by chondroitin-glucuronate 5-epimerase: DSE (111164876), DSEL (111180188).

Other genes on the map:
  CHST11 (111187836): carbohydrate sulfotransferase 11 isoform X1 [K01017; EC 2.8.2.5]
  CHST3 (111183488): carbohydrate sulfotransferase 3 [K01020; EC 2.8.2.17]
  UST (111166805): dermatan/chondrotin sulfate uronyl 2-O-sulfotransferase UST [K03193; EC 2.8.2.-]
  CHST12 (111169390): carbohydrate sulfotransferase 12 [K04742; EC 2.8.2.5]
  CHST7 (111165546): carbohydrate sulfotransferase 7 [K04743; EC 2.8.2.17]
  CHST13 (111168814): carbohydrate sulfotransferase 13 isoform X1 [K07779; EC 2.8.2.5]
  CHST14 (111181571): carbohydrate sulfotransferase 14 [K08105; EC 2.8.2.35]
  CHST15 (111172221): carbohydrate sulfotransferase 15 isoform X1 [K08106; EC 2.8.2.33]

Modules complete in this genome:
  Glycosaminoglycan biosynthesis, linkage tetrasaccharide (M00057)
  Glycosaminoglycan biosynthesis, chondroitin sulfate backbone (M00058)
